Organism: Lotus japonicus
Source: MapMan bin assignment (PLAZA 5.0)

Genes assigned to this bin (1):
- LjContig00081g0000990

MapMan bin: Protein homeostasis > ubiquitin-proteasome system > N-degron pathways > Pro/N-degron pathway > GID ubiquitination complex > component GID5
Identifier: 19.2.1.3.1.5
Parent bin: Protein homeostasis > ubiquitin-proteasome system > N-degron pathways > Pro/N-degron pathway > GID ubiquitination complex
